Organism: Exophiala oligosperma. Proteins placed by automatic annotation (unreviewed entries).

Sub-pathway: myo-inositol from D-glucose 6-phosphate
Step 1 of 2: inositol-3-phosphate synthase (EC 5.5.1.4). Genes: PV06_10788 (A0A0D2DN32)
  D-glucose 6-phosphate = 1D-myo-inositol 3-phosphate [RHEA:10716]
Step 2 of 2: inositol-phosphate phosphatase (EC 3.1.3.25). Genes: PV06_00433 (A0A0D2DYV2)
  a myo-inositol phosphate + H2O = myo-inositol + phosphate [RHEA:24056]

Pathway: myo-inositol biosynthesis (polyol metabolism) in Exophiala oligosperma.
